EMBL GEMs Sphingopyxis fribergensis Kp5 2: Pentose phosphate pathway
Organism: Sphingopyxis fribergensis Kp5 2
12 reactions and 10 genes.
The model file names no subsystems; reactions are grouped by the subsystem or pathway that their identifiers have in BiGG, VMH, KEGG or MetaCyc, so a group may be only a fragment of its pathway.

1. Sedoheptulose 1,7-bisphosphate D-glyceraldehyde-3-phosphate-lyase (FBA3), EC 4.1.2.13
   Sedoheptulose 1,7-bisphosphate <-> Dihydroxyacetone phosphate + D-Erythrose 4-phosphate  (cytosol)
   Genes: WP_081997265.1

2. Transaldolase (TALA), EC 2.2.1.2
   Glyceraldehyde 3-phosphate + Sedoheptulose 7-phosphate <-> D-Erythrose 4-phosphate + D-Fructose 6-phosphate  (cytosol)
   Genes: WP_039576363.1

3. Transketolase (TKT2), EC 2.2.1.1
   D-Erythrose 4-phosphate + D-Xylulose 5-phosphate <-> D-Fructose 6-phosphate + Glyceraldehyde 3-phosphate  (cytosol)
   Genes: WP_039573767.1

4. Transketolase (TKT1), EC 2.2.1.1
   Alpha-D-Ribose 5-phosphate + D-Xylulose 5-phosphate <-> Glyceraldehyde 3-phosphate + Sedoheptulose 7-phosphate  (cytosol)
   Genes: WP_039573767.1

5. Glucose 6-phosphate dehydrogenase (G6PDH2r), EC 1.1.1.49
   D-Glucose 6-phosphate + NADP+ <-> 6-phospho-D-glucono-1,5-lactone + H+ + NADPH  (cytosol)
   Genes: WP_081997417.1

6. 6-phosphogluconolactonase (PGL), EC 3.1.1.31
   6-phospho-D-glucono-1,5-lactone + H2O -> 6-Phospho-D-gluconate + H+  (cytosol)
   Genes: WP_039580942.1

7. 6-phosphogluconate dehydratase (EDD), EC 4.2.1.12
   6-Phospho-D-gluconate -> 2-Dehydro-3-deoxy-D-gluconate 6-phosphate + H2O  (cytosol)
   Genes: WP_039576561.1

8. 2-dehydro-3-deoxy-phosphogluconate aldolase (EDA), EC 4.1.2.55
   2-Dehydro-3-deoxy-D-gluconate 6-phosphate -> Glyceraldehyde 3-phosphate + Pyruvate  (cytosol)
   Genes: WP_039576560.1

9. Glucose 6 phosphate isomerase (G6PI), EC 5.3.1.9
   D-Glucose 6-phosphate <-> Beta D glucose 6 phosphate  (cytosol)
   Genes: WP_039580417.1

10. Beta-D-Glucose-6-phosphate NADP+ 1-oxoreductase (G6PBDH), EC 1.1.1.49
   NADP+ + Beta D glucose 6 phosphate -> 6-phospho-D-glucono-1,5-lactone + H+ + NADPH  (cytosol)
   Genes: WP_081997417.1

11. Ribose-5-phosphate isomerase (RPI), EC 5.3.1.6
   Alpha-D-Ribose 5-phosphate <-> D-Ribulose 5-phosphate  (cytosol)
   Genes: WP_039573220.1

12. Ribulose 5-phosphate 3-epimerase (RPE), EC 5.1.3.1
   D-Ribulose 5-phosphate <-> D-Xylulose 5-phosphate  (cytosol)
   Genes: WP_039571168.1